Malonyl-CoA biosynthesis in Cytospora schulzeri

Class: Lipid metabolism. Proteins placed by automatic annotation (unreviewed entries).

Sub-pathway: malonyl-CoA from acetyl-CoA
Step 1 of 1: biotin carboxylase (EC 6.3.4.14); acetyl-CoA carboxylase (EC 6.4.1.2). Genes: VMCG_10867 (A0A423V7V1)
  N(6)-biotinyl-L-lysyl-[protein] + hydrogencarbonate + ATP = N(6)-carboxybiotinyl-L-lysyl-[protein] + ADP + phosphate + H(+) [RHEA:13501]
  hydrogencarbonate + acetyl-CoA + ATP = malonyl-CoA + ADP + phosphate + H(+) [RHEA:11308]
